serotonin and melatonin biosynthesis I

Organism: Oryza sativa japonica
Source: OryzaCyc PMN 17 (computationally predicted pathway/genome database)

Steps:
1. L-tryptophan + 5,6,7,8-tetrahydrobiopterin + dioxygen => 5-hydroxy-L-tryptophan + a 4a-hydroxytetrahydrobiopterin (EC 1.14.16.4; TRYPTOPHAN-5-MONOOXYGENASE-RXN)
   no enzyme is linked to this step in the database
2. 5-hydroxy-L-tryptophan + H+ => serotonin + CO2 (EC 4.1.1.28; RXN3DJ-170)
   enzyme: aromatic-L-amino-acid decarboxylase, encoded by Os08g0140500, Os08g0140300, Os10g0400500
3. acetyl-CoA + serotonin => H+ + coenzyme A + N-acetyl-serotonin (EC 2.3.1.87; RXN3DJ-35528)
   no enzyme is linked to this step in the database
4. S-adenosyl-L-methionine + N-acetyl-serotonin => H+ + S-adenosyl-L-homocysteine + melatonin (EC 2.1.1.4; ACETYLSEROTONIN-O-METHYLTRANSFERASE-RXN)
   enzyme: acetylserotonin O-methyltransferase, encoded by Os07g0464200, Os06g0240800, Os09g0344500, Os08g0169300, Os10g0118000, Os11g0539500, Os12g0441600, Os04g0196200, Os07g0463600, Os06g0281300
   enzyme: flavonoid 3',5'-O-methyltransferase 1, encoded by ROMT-9 (Os08g0157500); evidence: PMID 8651913, 16412485, 26082402, 17943312. Note: The ROMT-9 gene of rice was the second rice O-methyltransferase (OMT)-encoding gene to be characterized, after the NOMT gene, which encodes EC 2.1.1.232, naringenin 7-O-methyltransferase and participates in sakuranetin biosynthesis [PMID 8651913]. The ROMT-9 gene was one of 19 genes containing a class 2 OMT domain found in the rice genome. It has the same binding site as EC 2.1.1.68, caffeate O-methyltransferase from Medicago sativa except for one amino-acid difference, an L-valine instead of an L-isoleucine. The gene was expressed in root, stem and leaf tissue [PMID 16412485]. The gene was amplified from cDNA with a His6 tag and expressed in Escherichia coli, and the recombinant protein was purified to near homogeneity. Incubation of the purified protein with several substrates showed that it methylated 3'-hydroxylated flavonoids, including the flavanols (-)-catechin, myricetin and (+)-taxifolin, the flavanone (2S)-eriodictyol, and the flavones quercetin and luteolin, but not on flavonoids that lacked a 3'-OH group. Analysis of the products confirmed that they were methylated on the 3'-OH group. Kinetic analysis determined that the enzyme prefers flavonol or flavone to flavanone substrates [PMID 16412485]. The enzyme was also unable to act on tamarixetin, (a quercetin derivative with a 4' methoxy group), but could act on rhamnetin (a quercetin derivative with a 7-methoxy group). In that study it was reported that the enzyme could transfer only one methyl group to myricetin (which also contains a 5'-OH group) and could not produce further methylation in other positions ad thus the enzyme was defined as a flavonoid 3'-O-methyltransferase [PMID 16412485]. A subsequent study determined that ROMT-9 participates in tricin biosynthesis in rice. A rice T-DNA insertion mutant for ROMT-9 showed 46% reduction in tricin accumulation compared with the wild-type, while luteolin and selgin were increased by 6 and 9.5 times, respectively. Interestingly, incubation of the purified methyltransferase with selgin resulted in its conversion to tricin, suggesting that ROMT-9 also has 5'-hydroxylase activity, contradictory to the previous report [PMID 26082402]. However, it is possible that other methyltransferases are responsible for the 5'-hydroxylation reaction, as both ROMT-15 and -ROMT-17were reported to hydroxylate myricetin and tricetin on both the 3' and the 5' hydroxyl groups [PMID 17943312]. EC 2.1.1.267, flavonoid 3′,5′-methyltransferase

Genes (14): Os08g0140500, Os08g0140300, Os10g0400500, Os07g0464200, Os06g0240800, Os09g0344500, Os08g0169300, Os10g0118000, ROMT-9, Os11g0539500, Os12g0441600, Os04g0196200, Os07g0463600, Os06g0281300

Identifier: PWY-6030
Pathway class: Neurotransmitter Biosynthesis
References: PMID 20586889, 11821057, 3941912, 16615082, 19630576, 9674691, 20478436, 12379098, 1540578, 9238858, 21517957, 18516223

Summary:
Supporting evidence for this pathway in Oryza sativa Japonica Group: Enzyme(s) that catalyzes one or more of the key reactions in this pathway were predicted in Oryza sativa Japonica Group. Summary from MetaCyc: Background Serotonin and melatonin are both derived from the amino acid L-tryptophan. Serotonin is a monoamine neurotransmitter found in the CNS and gut. In the CNS, it is causally involved in the regulation of mood, sleep, appetite, memory and learning [PMID 16615082]. Modulation of serotonin at synapses is the modus operandi of several classes of antidepressants. Serotonin in the periphery is expressed in the enterochromaffin cells of the gastrointestinal tract and regulates gut motility. Released from the enterochromaffin cells, it is taken up by platelets and plays a role in primary homeostasis and cell mediated immune responses [PMID 19630576]. Circulating serotonin derived from peripheral tissues is primarily metabolized in the liver to 5-hydroxyindole acetate, which is excreted in the urine, see serotonin degradation. Melatonin is a hormone regulating a number of different physiological functions including sleep induction, circadian rhythm, oxidative stress and immune response [PMID 9674691]. It is synthesized nocturnally in the pineal gland [PMID 20478436]. About this Pathway The biosynthesis of serotonin and melatonin in animals utilize some common reactions starting from L-tryptophan. Tryptophan hydroxylase catalyzes the rate-limiting step of serotonin biosynthesis, the oxidation of L-tryptophan to 5-hydroxy-L-tryptophan [PMID 12379098]. The reaction, which occurs in the presence of molecular oxygen, requires 5,6,7,8-tetrahydrobiopterin as a cofactor. Aromatic L-amino-acid decarboxylase is a pyridoxal 5-phosphate (PLP)-dependent enzyme that catalyzes the decarboxylation of 5-hydroxy-L-tryptophan to the indoleamine serotonin [PMID 1540578]. Serotonin N-acetyltransferase catalyzes the N-acetylation of serotonin to N-acetylserotonin, the rate-limiting step in melatonin synthesis. It is this enzyme which controls the circadian rhythm of melatonin production by the pineal gland. In all vertebrates, enzyme activity is highest at night time and activity decreases very rapidly upon exposure to light [PMID 9238858]. Rhythms in the mammalian pineal gland are set by afferent information derived from the endogenous clock in the hypothalamic suprachiasmatic nucleus (SCN). Acetylserotonin O-methyltransferase is the last enzyme of the melatonin biosynthesis pathway, catalyzing the transfer of a methyl group from S-adenosyl-L-methionine onto N-acetyl-serotonin, to produce melatonin. Melatonin levels are under strong genetic influence and have heterogeneous expression among individuals [PMID 21517957]. Abnormal melatonin synthesis has been reported as a risk factor for a variety of medical conditions, such as diabetes and psychiatric disorders [PMID 18516223].
